MapMan bin: Solute transport > carrier-mediated transport > MFS superfamily > SP family
Species: Punica granatum
Database: MapMan bin assignment (PLAZA 5.0)
Identifier: 24.2.2.1
Parent bin: Solute transport > carrier-mediated transport > MFS superfamily
Child terms with annotated genes: Solute transport > carrier-mediated transport > MFS superfamily > SP family > hexose transporter (SGB/GlcT) (3); Solute transport > carrier-mediated transport > MFS superfamily > SP family > hexose transporter (VGT) (2); Solute transport > carrier-mediated transport > MFS superfamily > SP family > inositol transporter (INT) (3); Solute transport > carrier-mediated transport > MFS superfamily > SP family > monosaccharide transporter (AZT) (5); Solute transport > carrier-mediated transport > MFS superfamily > SP family > monosaccharide transporter (ERD6) (11); Solute transport > carrier-mediated transport > MFS superfamily > SP family > monosaccharide transporter (STP) (21); Solute transport > carrier-mediated transport > MFS superfamily > SP family > polyol/monosaccharide transporter (PLT) (16)

Solute transport > carrier-mediated transport > MFS superfamily > SP family > hexose transporter (SGB/GlcT) (3):
- PGR102G2631
- PGR102G1544
- PGR004G2880

Solute transport > carrier-mediated transport > MFS superfamily > SP family > hexose transporter (VGT) (2):
PGR042G2110, PGR102G1635

Solute transport > carrier-mediated transport > MFS superfamily > SP family > inositol transporter (INT) (3):
PGR031G2356, PGR042G0618, PGR142G1837

Solute transport > carrier-mediated transport > MFS superfamily > SP family > monosaccharide transporter (AZT) (5):
PGR119G0931, PGR142G2162, PGR042G3685, PGR119G2348, PGR083G1622

Solute transport > carrier-mediated transport > MFS superfamily > SP family > monosaccharide transporter (ERD6) (11):
PGR119G1569, PGR119G1931, PGR004G2166, PGR031G1752, PGR083G1438, PGR083G0524, PGR083G0279, PGR102G0549, PGR083G1419, PGR083G1991, PGR083G0711

Solute transport > carrier-mediated transport > MFS superfamily > SP family > monosaccharide transporter (STP) (21):
PGR142G0260 PGR102G0965 PGR042G1891 PGR102G2302 PGR119G1779 PGR004G2466 PGR004G0936 PGR102G0187 PGR142G0854 PGR142G0797 PGR102G1106 PGR083G1078 PGR119G0198 PGR142G3892 PGR044G0856 PGR102G1937 PGR042G2911 PGR119G1607 PGR042G1874 PGR142G0917 PGR042G2598

Solute transport > carrier-mediated transport > MFS superfamily > SP family > polyol/monosaccharide transporter (PLT) (16):
PGR042G1929, PGR042G2095, PGR042G3252, PGR102G1135, PGR102G1770, PGR102G2872, PGR142G0423, PGR142G0898, PGR142G0981, PGR142G1602, PGR142G1714, PGR142G2136, PGR142G2406, PGR142G2433, PGR142G3583, PGR142G4332
